# RNA biosynthesis > RNA polymerase II-dependent transcription > transcription co-activation > TFIId complex > component TAF7

Organism: Carica papaya
Source: MapMan bin assignment (PLAZA 5.0)

Genes assigned to this bin (1):
- Cpa.g.sc119.63

Identifier: 15.3.4.2.5
Parent bin: RNA biosynthesis > RNA polymerase II-dependent transcription > transcription co-activation > TFIId complex
